DNA replication in Moorella mulderi DSM 14980

Class: Genetic information processing. Proteins placed by automatic annotation (unreviewed entries).

Member: ribonucleoside-diphosphate reductase (EC 1.17.4.1). Genes: nrdZ (MOMUL_28000, A0A151ATI8)
  a 2'-deoxyribonucleoside 5'-diphosphate + [thioredoxin]-disulfide + H2O = a ribonucleoside 5'-diphosphate + [thioredoxin]-dithiol [RHEA:23252]
